Pathway: Biosynthesis of unsaturated fatty acids - Phenylobacterium sp. NIBR 498073
KEGG pathway phey01040
Organism: Phenylobacterium sp. NIBR 498073 (Prokaryotes > Bacteria > Alphaproteobacteria > Phenylobacterium)
The steps and any description are KEGG's general ones. This genome's genes are matched to them by orthology.
Only part of this genome's gene assignments is listed here.
Class: Metabolism > Lipid metabolism

Reactions
- Palmitoyl-CoA => Hexadecanoic acid. Palmitoyl-CoA + H2O <=> CoA + Hexadecanoic acid (R01274, EC 3.1.2.20). Catalysed by acyl-CoA thioesterase II: O4N75_01670.
